(R)-pantothenate biosynthesis in Marinobacter santoriniensis NKSG1

Class: Cofactor biosynthesis. Proteins placed by automatic annotation (unreviewed entries).

Sub-pathway: (R)-pantoate from 3-methyl-2-oxobutanoate
Step 1 of 2: 3-methyl-2-oxobutanoate hydroxymethyltransferase (EC 2.1.2.11). Genes: panB (MSNKSG1_17496, M7D0B3)
  (6R)-5,10-methylene-5,6,7,8-tetrahydrofolate + 3-methyl-2-oxobutanoate + H2O = 2-dehydropantoate + (6S)-5,6,7,8-tetrahydrofolate [RHEA:11824]
Step 2 of 2: 2-dehydropantoate 2-reductase (EC 1.1.1.169). Genes: MSNKSG1_16606 (M7CQK9), MSNKSG1_15996 (M7CQW5), MSNKSG1_04181 (M7CSB2)
  (R)-pantoate + NADP(+) = 2-dehydropantoate + NADPH + H(+) [RHEA:16233]

Sub-pathway: (R)-pantothenate from (R)-pantoate and beta-alanine
Step 1 of 1: pantoate--beta-alanine ligase (AMP-forming) (EC 6.3.2.1). Genes: panC (MSNKSG1_17491, M7D962)
  (R)-pantoate + beta-alanine + ATP = (R)-pantothenate + AMP + diphosphate + H(+) [RHEA:10912]
